alpha-Linolenic acid metabolism - Luteipulveratus mongoliensis
KEGG pathway lmoi00592
Organism: Luteipulveratus mongoliensis (Prokaryotes > Bacteria > Actinomycetota > Luteipulveratus)
Projected from a reference pathway through KEGG orthologs, so not all of it need apply to this organism.
Class: Metabolism > Lipid metabolism

Reactions:
  OPC8-CoA => trans-2-Enoyl-OPC8-CoA. OPC8-CoA + FAD <=> trans-2-Enoyl-OPC8-CoA + FADH2 (R07888, EC 1.3.3.6). Catalysed by acyl-CoA oxidase: VV02_21660.
  3-Oxo-OPC8-CoA => OPC6-CoA. OPC6-CoA + Acetyl-CoA <=> CoA + 3-Oxo-OPC8-CoA (R07891, EC 2.3.1.16). Catalysed by acetyl-CoA acyltransferase: VV02_16280.
  OPC6-CoA => trans-2-Enoyl-OPC6-CoA. OPC6-CoA + FAD <=> trans-2-Enoyl-OPC6-CoA + FADH2 (R07892, EC 1.3.3.6). Catalysed by acyl-CoA oxidase: VV02_21660.
  3-Oxo-OPC6-CoA => OPC4-CoA. OPC4-CoA + Acetyl-CoA <=> CoA + 3-Oxo-OPC6-CoA (R07895, EC 2.3.1.16). Catalysed by acetyl-CoA acyltransferase: VV02_16280.
  OPC4-CoA => trans-2-Enoyl-OPC4-CoA. OPC4-CoA + FAD <=> trans-2-Enoyl-OPC4-CoA + FADH2 (R07896, EC 1.3.3.6). Catalysed by acyl-CoA oxidase: VV02_21660.
  3-Oxo-OPC4-CoA => (+)-7-Isojasmonic acid CoA. (+)-7-Isojasmonic acid CoA + Acetyl-CoA <=> CoA + 3-Oxo-OPC4-CoA (R07899, EC 2.3.1.16). Catalysed by acetyl-CoA acyltransferase: VV02_16280.
